# Integrated stress response (ISR) signaling pathway - Candidatus Malacoplasma girerdii
KEGG pathway mgj04156
Organism: Candidatus Malacoplasma girerdii (Prokaryotes > Bacteria > Mycoplasmatota > Malacoplasma)
The steps and any description are KEGG's general ones. This genome's genes are matched to them by orthology.
Only part of this genome's gene assignments is listed here.
Class: Cellular Processes > Cell growth and death

Genes
- dnaK (MGM1_1630): molecular chaperone DnaK [K04043]
